# Vesicle trafficking > retrograde trafficking > Retromer-mediated protein recycling > SNX regulatory complex > component SNX1

Organism: Spirodela polyrhiza
Source: MapMan bin assignment (MapMan store resource 545)

Genes assigned to this bin (1):
- spipo13g0003900

Identifier: 22.2.4.2.1
Parent bin: Vesicle trafficking > retrograde trafficking > Retromer-mediated protein recycling > SNX regulatory complex
